Organism: Fusarium pseudoanthophilum. Proteins placed by automatic annotation (unreviewed entries).

Sub-pathway: CTP from UDP
Step 2 of 2: CTP synthase (glutamine hydrolyzing) (EC 6.3.4.2). Genes: FPANT_9436 (A0A8H5NUU8)
  UTP + L-glutamine + ATP + H2O = CTP + L-glutamate + ADP + phosphate + 2 H(+) [RHEA:26426]

Pathway: CTP biosynthesis via de novo pathway (pyrimidine metabolism) in Fusarium pseudoanthophilum.
